starch biosynthesis

Organism: Zea mays CML52
Source: MaizeGDB_E2P2_CML52 E2P2 pathway table (computationally predicted pathway/genome database)

Identifier: PWY-622
Pathway class: Glycogen and Starch Biosynthesis
Part of: superpathway of sucrose and starch metabolism I (non-photosynthetic tissue)
Linked pathways: 3-phospho-D-glycerate -> Calvin-Benson-Bassham cycle; β-D-fructofuranose 6-phosphate -> Calvin-Benson-Bassham cycle; starch -> starch degradation II
Expected taxonomic range: Rhodophyta; Cyanobacteriota; Viridiplantae
Evidence in the reference record: experimental
References: PMID 10929100, 18400487, 23393426, 18815382, 11208806, 21185717, 12239416

Summary (from the reference record of this pathway):
General Background Glycogen and starch, megadalton-sized glucose polymers, are the major reservoir of readily available energy and carbon compounds in most living organisms, ranging from archaea, eubacteria and yeasts, up to higher eukaryotes including plants and animals. Only parasites seem to lack enzymes for the metabolism of these compounds [PMID 12175798]. The linkages between the glucose units in glycogen are comprised of approximately 90% α-1,4 linkages, with the remainder being α-1,6 branch glucosyl linkages. The average chain length is about 12 to 14 glucose units. T he structure of starch in higher plants differs from that of glycogen in animals and bacteria in that amylopectin, a major component of starch, has a highly organized structure designated as tandem-cluster structure, in which the structural unit clusters are tandem-linked to form amylopectin molecules. The tandem-cluster structure of amylopectin is considered to be synthesized by concerted reactions catalyzed by three classes of enzymes, i.e. starch synthase, starch branching enzyme and starch debranching enzyme, each of which is composed of multiple isozymes having different contribution to the cluster structure. In contrast, it is generally accepted that glycogen can be synthesized by a single form of glycogen synthase and glycogen branching enzyme in animals and bacteria. Glycogen and starch synthases are classified in two large and distinct famillies: the mammalian and yeast enzymes utilize UDP-α-D-glucose as the glucosyl group donor (see glycogen biosynthesis), while bacterial and plant enzymes prefer ADP-α-D-glucose (see glycogen biosynthesis I (from ADP-D-Glucose) and starch biosynthesis). It has been reported that cyanobacteria synthesize glycogen while red algae produce floridean-starch with structure that is intermediate between starch and glycogen, and that green algae accumulate amylopectin-like polysaccharides. However, some cyanobacteria have distinct α-polyglucans (which were designated as semi-amylopectin), making them a transition point between glycogen and starch biosynthesis [PMID 15695453]. About This Pathway Starch is an α-glucan. Its counter part in animals is glycogen. There are two types of starch: amylose and amylopectin. Amylose contains up to several thousand α-glucosyl units linked almost exclusively in α(1->4) linkage with very few branches of α(1->6) linkage. Amylose accounts for 30% of starch. Amylopectin, on the other hand is a much more branched molecule and contains up to several million glucosyl residues. Amylopectin accounts for 70% of starch. Starch is synthesized in plastids, including chloroplasts in photosynthetic tissues and amyloplasts in non-photosynthetic tissues such as seeds, roots, and tubers. Starch synthesized in chloroplasts of photosynthetic tissues is degraded to hexoses during the dark period. The derived hexoses are exported to the cytosol and used in sucrose synthesis. But the majority of hexoses derived from starch degradation are converted to triose phosphate which is then transported to the cytosol for sucrose synthesis. Sucrose can be readily transported to non-photosynthetic tissues to support plant growth or for starch synthesis in amyloplasts. The starch biosynthesis pathway depicted here includes both chloroplast and amyloplast pathways. The starting point for chloroplast pathway is fructose-6-phosphate, a product of photosynthetic carbon fixation. The starting point for amyloplast pathway is glucose-1-phosphate, a product of sucrose degradation. Studies from potato, pea, and maize indicate that glucose-6-phosphate, in addition to glucose-1-phosphate, can be imported into the amyloplast and can serve as the starting point for starch biosynthesis [PMID 10929100].

Steps:
1. β-D-fructofuranose 6-phosphate <=> α-D-glucose 6-phosphate (EC 5.3.1.9; PGLUCISOM-RXN)
   enzyme: glucose-6-phosphate isomerase, encoded by Zm00019ab057680, Zm00019ab098140, Zm00019ab303680
2. D-glucopyranose 6-phosphate <=> α-D-glucopyranose 1-phosphate (EC 5.4.2.2; PHOSPHOGLUCMUT-RXN)
   enzyme: phosphoglucomutase (alpha-D-glucose-1,6-bisphosphate-dependent), encoded by Zm00019ab053560, Zm00019ab150330, Zm00019ab206380, Zm00019ab294240, Zm00019ab296910, Zm00019ab353780
3. H+ + α-D-glucopyranose 1-phosphate + ATP => ADP-α-D-glucose + diphosphate (EC 2.7.7.27; GLUC1PADENYLTRANS-RXN)
   enzyme: glucose-1-phosphate adenylyltransferase, encoded by Zm00019ab042200, Zm00019ab054820, Zm00019ab072760, Zm00019ab094620, Zm00019ab149770, Zm00019ab166640, Zm00019ab284860, Zm00019ab291850, Zm00019ab442490
4. ADP-α-D-glucose + a (1→4)-α-D-glucan => ADP + a (1→4)-α-D-glucan (EC 2.4.1.21; GLYCOGENSYN-RXN)
   enzyme: starch synthase, encoded by Zm00019ab005320, Zm00019ab068060, Zm00019ab114450, Zm00019ab157370, Zm00019ab181550, Zm00019ab184560, Zm00019ab192100, Zm00019ab212680, Zm00019ab244240, Zm00019ab244250, Zm00019ab268910, Zm00019ab317690, Zm00019ab321930, Zm00019ab341700, Zm00019ab363790, Zm00019ab399680, Zm00019ab417390, Zm00019ab431290
5. a (1→4)-α-D-glucan => a (1,6)-α-D-glucosyl-(1,4)-α-glucan (EC 2.4.1.18; RXN-14371)
   no enzyme is linked to this step in the database
6. n (1,6)-α-D-glucosyl-(1,4)-α-glucan + n H2O => n maltooligosaccharide + n (1,6)-α-D-glucosyl-(1,4)-α-glucan (EC 3.2.1.68; RXN-14380)
   enzyme: isoamylase, encoded by Zm00019ab098330, Zm00019ab164650, Zm00019ab170460, Zm00019ab227670, Zm00019ab275530, Zm00019ab303890, Zm00019ab401830, Zm00019ab405930
7. n (1,6)-α-D-glucosyl-(1,4)-α-glucan => n amylopectin (RXN-14374; location: chloroplast stroma)
   no enzyme is linked to this step in the database
8. ADP-α-D-glucose + n (1→4)-α-D-glucan => ADP + n α-amylose (EC 2.4.1.242; RXN-14378)
   enzyme: NDP-glucose--starch glucosyltransferase, encoded by Zm00019ab000080, Zm00019ab293590, Zm00019ab365530
   follows step 4
9. n α-amylose => n amylopectin (EC 2.4.1.18; RXN-14372)
   enzyme: 1,4-alpha-glucan branching enzyme, encoded by Zm00019ab081480, Zm00019ab193690, Zm00019ab218190, Zm00019ab232580, Zm00019ab345340, Zm00019ab408340
10. n amylopectin + α-amylose => n starch (RXN-14373)
   no enzyme is linked to this step in the database
   follows step 8, 7

Genes (53): Zm00019ab057680, Zm00019ab098140, Zm00019ab303680, Zm00019ab053560, Zm00019ab150330, Zm00019ab206380, Zm00019ab294240, Zm00019ab296910, Zm00019ab353780, Zm00019ab042200, Zm00019ab054820, Zm00019ab072760, Zm00019ab094620, Zm00019ab149770, Zm00019ab166640, Zm00019ab284860, Zm00019ab291850, Zm00019ab442490, Zm00019ab005320, Zm00019ab068060, Zm00019ab114450, Zm00019ab157370, Zm00019ab181550, Zm00019ab184560, Zm00019ab192100, Zm00019ab212680, Zm00019ab244240, Zm00019ab244250, Zm00019ab268910, Zm00019ab317690, Zm00019ab321930, Zm00019ab341700, Zm00019ab363790, Zm00019ab399680, Zm00019ab417390, Zm00019ab431290, Zm00019ab098330, Zm00019ab164650, Zm00019ab170460, Zm00019ab227670, Zm00019ab275530, Zm00019ab303890, Zm00019ab401830, Zm00019ab405930, Zm00019ab000080, Zm00019ab293590, Zm00019ab365530, Zm00019ab081480, Zm00019ab193690, Zm00019ab218190, Zm00019ab232580, Zm00019ab345340, Zm00019ab408340
